A KEGG organism pathway
Organism: Budorcas taxicolor (takin) (Eukaryotes > Animals > Mammals > Artiodactyla)
Projected from a reference pathway through KEGG orthologs, so not all of it need apply to this organism.

Genes
128044512: proteasome activator subunit 3 (PA28 gamma) [K06698]
PSMB2 (128044644): proteasome subunit beta type-2 [K02734; EC 3.4.25.1]
PSMA5 (128044931): proteasome subunit alpha type-5 [K02729; EC 3.4.25.1]
PSMB4 (128044943): proteasome subunit beta type-4 [K02736; EC 3.4.25.1]
PSMD6 (128045005): 26S proteasome non-ATPase regulatory subunit 6 [K03037]
PSMC2 (128046248): 26S proteasome regulatory subunit 7 [K03061]
PSMA2 (128046548): proteasome subunit alpha type-2 [K02726; EC 3.4.25.1]
IFNG (128048506): interferon gamma [K04687]
128048576: 26S proteasome regulatory subunit T4 [K03064]
128052482: proteasome subunit alpha type-2 [K02726; EC 3.4.25.1]
PSMB1 (128053279): proteasome subunit beta type-1 [K02732; EC 3.4.25.1]
PSME1 (128053808): proteasome activator complex subunit 1 [K06696]
PSMB5 (128053967): proteasome subunit beta type-5 [K02737; EC 3.4.25.1]
PSMC6 (128054072): 26S proteasome regulatory subunit 10B [K03064]
PSMA3 (128054123): proteasome subunit alpha type-3 [K02727; EC 3.4.25.1]
PSME2 (128054217): proteasome activator complex subunit 2 [K06697]
PSMC1 (128054311): 26S proteasome regulatory subunit 4 [K03062]
PSMB11 (128054624): proteasome subunit beta type-11 [K11598; EC 3.4.25.1]
PSME4 (128055068): proteasome activator complex subunit 4 [K06699]
PSMB7 (128055496): proteasome subunit beta type-7 [K02739; EC 3.4.25.1]
PSMB8 (128056296): proteasome subunit beta type-8 [K02740; EC 3.4.25.1]
PSMB9 (128056446): proteasome subunit beta type-9 [K02741; EC 3.4.25.1]
POMP (128057635): proteasome maturation protein isoform X1 [K11599]
PSMA7 (128058120): proteasome subunit alpha type-7 [K02731; EC 3.4.25.1]
PSMF1 (128058173): proteasome inhibitor PI31 subunit [K06700]
ADRM1 (128058741): proteasomal ubiquitin receptor ADRM1 [K06691]
PSMC3 (128060097): 26S proteasome regulatory subunit 6A [K03065]
PSMA1 (128060374): proteasome subunit alpha type-1 [K02725; EC 3.4.25.1]
PSMD9 (128062298): 26S proteasome non-ATPase regulatory subunit 9 [K06693]
PSMC4 (128063053): 26S proteasome regulatory subunit 6B [K03063]
PSMD8 (128063218): 26S proteasome non-ATPase regulatory subunit 8 [K03031]
PSMD7 (128063343): 26S proteasome non-ATPase regulatory subunit 7 [K03038]
PSMB10 (128063493): proteasome subunit beta type-10 isoform X1 [K02733; EC 3.4.25.1]
PSMD2 (128063955): 26S proteasome non-ATPase regulatory subunit 2 [K03028]
PSMD1 (128064393): 26S proteasome non-ATPase regulatory subunit 1 [K03032]
PSMD12 (128064619): 26S proteasome non-ATPase regulatory subunit 12 [K03035]
PSMD3 (128064620): 26S proteasome non-ATPase regulatory subunit 3 [K03033]
PSMD11 (128064726): 26S proteasome non-ATPase regulatory subunit 11 [K03036]
PSMB6 (128064919): proteasome subunit beta type-6 [K02738; EC 3.4.25.1]
PSMB3 (128065066): proteasome subunit beta type-3 [K02735; EC 3.4.25.1]
PSMC5 (128065090): 26S proteasome regulatory subunit 8 [K03066]
PSME3 (128065302): proteasome activator complex subunit 3 [K06698]
PSMA4 (128066612): proteasome subunit alpha type-4 [K02728; EC 3.4.25.1]
PSMA6 (128066636): proteasome subunit alpha type-6 [K02730; EC 3.4.25.1]
PSMA8 (128067504): proteasome subunit alpha-type 8 [K02731; EC 3.4.25.1]
PSMD13 (128068761): 26S proteasome non-ATPase regulatory subunit 13 isoform X1 [K03039]
PSMD14 (128068797): 26S proteasome non-ATPase regulatory subunit 14 [K03030]

The pathway described above: Proteasome - Budorcas taxicolor (takin)
KEGG pathway btax03050
Class: Genetic Information Processing > Folding, sorting and degradation

The proteasome is a protein-destroying apparatus involved in many essential cellular functions, such as regulation of cell cycle, cell differentiation, signal transduction pathways, antigen processing for appropriate immune responses, stress signaling, inflammatory responses, and apoptosis. It is capable of degrading a variety of cellular proteins in a rapid and timely fashion and most substrate proteins are modified by ubiquitin before their degradation by the proteasome. The proteasome is a large protein complex consisting of a proteolytic core called the 20S particle and ancillary factors that regulate its activity in various ways. The most common form is the 26S proteasome containing one 20S core particle and two 19S regulatory particles that enable the proteasome to degrade ubiquitinated proteins by an ATP-dependent mechanism. Another form is the immunoproteasome containing two 11S regulatory particles, PA28 alpha and PA28 beta, which are induced by interferon gamma under the conditions of intensified immune response. Other regulatory particles include PA28 gamma and PA200. Although PA28 gamma also belongs to a family of activators of the 20S proteasome, it is localized within the nucleus and forms a homoheptamer. PA28 gamma has been implicated in the regulation of cell cycle progression and apoptosis. PA200 has been identified as a large nuclear protein that stimulates proteasomal hydrolysis of peptides.

Related pathways
Ubiquitin mediated proteolysis
